Gut microbiome atlas model msp_1326, a genome-scale metabolic model of unclassified Mitsuokella (metagenomic species pangenome msp_1326): subsystems with one or two reactions
The model file names no subsystems; reactions are grouped by the subsystem or pathway that their identifiers have in BiGG, VMH, KEGG or MetaCyc, so a group may be only a fragment of its pathway.

pyruvate fermentation to acetate and lactate I
1. pyruvate:NAD+ 2-oxidoreductase (CoA-acetylating) (rxn00154), EC 1.2.4.1, 1.8.1.4, 2.3.1.12, 1.2.1.51
   NAD + CoA + Pyruvate => NADH + CO2 + Acetyl-CoA  (cytosol)

D-Alanine metabolism
1. L-Alanine racemase (rxn00283), EC 5.1.1.1
   L-Alanine <=> D-Alanine  (cytosol)
2. D-AlanineD-Alanine ligase (ADP-forming) (rxn00851), EC 6.3.2.4
   ATP + 2 D-Alanine => ADP + Phosphate + H+ + Ala-Ala  (cytosol)

Carbon fixation pathways in prokaryotes
1. succinate:NAD+ oxidoreductase (rxn00284), EC 1.3.1.6
   NADH + H+ + Fumarate => NAD + Succinate  (cytosol)

Synthesis and degradation of ketone bodies
1. (S)-3-Hydroxy-3-methylglutaryl-CoA acetoacetate-lyase (rxn00991), EC 4.1.3.4
   HMG-CoA <=> Acetyl-CoA + Acetoacetate  (cytosol)
2. Succinyl-CoA:3-oxo-acid CoA-transferase (rxn00290), EC 2.8.3.5
   Succinyl-CoA + Acetoacetate <=> Succinate + Acetoacetyl-CoA  (cytosol)

superpathway of chorismate metabolism
1. GTP 7,8-8,9-dihydrolase (rxn00299), EC 3.5.4.16
   H2O + GTP => Formate + H+ + 7,8-Dihydroneopterin 3'-triphosphate  (cytosol)

S-methyl-5-thio-alpha-D-ribose 1-phosphate degradation II
1. O-Acetyl-L-homoserine acetate-lyase (adding methanethiol) (rxn00453), EC 2.5.1.49, 4.2.99.10
   MTTL + O-Acetyl-L-homoserine => Acetate + L-Methionine + H+  (cytosol)

glycerol degradation V
1. Phosphoenolpyruvate:glycerone phosphotransferase (rxn00745), EC 2.7.1.121
   Phosphoenolpyruvate + Glycerone => Pyruvate + Glycerone-phosphate  (cytosol)

Carbon fixation in photosynthetic organisms
1. D-Fructose 6-phosphate:D-glyceraldehyde-3-phosphate glycolaldehyde (rxn00785), EC 2.2.1.1
   D-fructose-6-phosphate + Glyceraldehyde3-phosphate <=> D-Xylulose5-phosphate + D-Erythrose4-phosphate  (cytosol)
2. Sedoheptulose 1,7-bisphosphate D-glyceraldehyde-3-phosphate-lyase (rxn01334), EC 4.1.2.13
   Sedoheptulose 1,7-bisphosphate <=> Glycerone-phosphate + D-Erythrose4-phosphate  (cytosol)

Aminobenzoate degradation
1. 4-Hydroxybenzoate carboxy-lyase (rxn00921), EC 4.1.1.61
   H+ + 4-Hydroxybenzoate => CO2 + Phenol  (cytosol)
2. NADPH:p-benzoquinone oxidoreductase (rxn03558), EC 1.6.5.6, 1.6.5.2
   NADPH + H+ + Chinone => NADP + Quinol  (cytosol)

Fatty acid elongation
1. Palmitoyl-CoA hydrolase (rxn00943), EC 3.1.2.2, 3.1.2.22
   H2O + Palmitoyl-CoA => CoA + H+ + Palmitate  (cytosol)
2. (3R)-3-Hydroxyacyl-CoA:NADP+ oxidoreductase (rxn06038), EC 1.1.1.36
   NADPH + H+ + 3-Oxoacyl-CoA => NADP + (R)-3-Hydroxyacyl-CoA  (cytosol)

L-idonate degradation
1. D-Gluconate:NAD+ 5-oxidoreductase (rxn01276), EC 1.1.1.69
   NADH + H+ + 5-Dehydrogluconate => NAD + GLCN  (cytosol)
2. D-Gluconate:NADP+ 5-oxidoreductase (rxn01278), EC 1.1.1.69
   NADPH + H+ + 5-Dehydrogluconate => NADP + GLCN  (cytosol)

sedoheptulose bisphosphate bypass
1. ATP:Sedoheptulose 7-phosphate 1-phosphotransferase (rxn01343), EC 2.7.1.11
   ATP + Sedoheptulose7-phosphate => ADP + Sedoheptulose 1,7-bisphosphate  (cytosol)

L-lysine biosynthesis I
1. L-Aspartate-4-semialdehyde hydro-lyase (adding pyruvate and (rxn01644), EC 4.2.1.52
   Pyruvate + L-Aspartate4-semialdehyde => 2 H2O + H+ + Dihydrodipicolinate  (cytosol)

C5-Branched dibasic acid metabolism
1. Itaconate:CoA ligase (ADP-forming) (rxn01731), EC 6.2.1.5
   ATP + CoA + Itaconate <=> ADP + Phosphate + Itaconyl-CoA  (cytosol)

Cyanoamino acid metabolism
1. amygdalin beta-glucosidase (rxn02139), EC 3.2.1.117
   H2O + (R)-Amygdalin => D-Glucose + (R)-Prunasin  (cytosol)
2. (R)-Prunasin beta-D-glucohydrolase (rxn01860), EC 3.2.1.118
   H2O + (R)-Prunasin => D-Glucose + Mandelonitrile  (cytosol)

Phosphonate and phosphinate metabolism
1. CTP:choline-phosphate cytidylyltransferase (rxn01885), EC 2.7.7.15
   CTP + H+ + 2-Trimethylaminoethylphosphonate <=> PPi + CMP-2-trimethylaminoethylphosphonate  (cytosol)

Ascorbate and aldarate metabolism
1. D-Glucuronolactone:NAD+ oxidoreductase (rxn02122), EC 1.2.1.3
   2 H2O + NAD + Glucurone => NADH + 3 H+ + D-Glucarate  (cytosol)
2. rxn07489, EC 3.1.3.-
   H2O + L-Galactose 1-phosphate => Phosphate + H+ + L-Galactose  (cytosol)

Benzoate degradation
1. Glutaconyl-1-CoA carboxy-lyase (rxn02169), EC 4.1.1.70
   H+ + Glutaconyl-1-CoA => CO2 + Crotonyl-CoA  (cytosol)

methylglyoxal degradation VI
1. (R)-Propane-1,2-diol:NAD+ oxidoreductase (rxn02209), EC 1.1.1.77
   NADH + H+ + D-Lactaldehyde => NAD + (R)-1,2-Propanediol  (cytosol)

superpathway of seleno-compound metabolism
1. O3-Acetyl-L-serine acetate-lyase (adding hydrogen sulfide) (rxn02571), EC 2.5.1.47
   O-Acetyl-L-serine + Selenide <=> Acetate + H+ + Selenocysteine  (cytosol)

lactose degradation II
1. 3-Ketolactose galactohydrolase (rxn03273), EC 3.2.1.23
   H2O + 3-Ketolactose => beta-D-Glucose + 3-Keto-beta-D-galactose  (cytosol)

poly(ribitol phosphate) wall teichoic acid biosynthesis I (B. subtilis)
1. UDP-N-acetyl-D-mannosamine:N-acetyl-beta-D- (rxn03852), EC 2.4.1.187
   UDP-N-acetyl-D-mannosamine + Undecaprenyl diphospho N-acetyl-glucosamine <=> UDP + N-Acetyl-beta-D-mannosaminyl-1,4-N-acetyl-D- glucosaminyldiphosphoundecaprenol  (cytosol)

arsenate detoxification III (mycothiol)
1. mycothiol:NAD+ oxidoreductase (rxn03981), EC 1.8.1.15
   NADH + H+ + Mycothione => NAD + 2 Mycothiol  (cytosol)
2. mycothiol:NADP+ oxidoreductase (rxn03982), EC 1.8.1.15
   NADP + 2 Mycothiol <=> NADPH + H+ + Mycothione  (cytosol)

Limonene and pinene degradation
1. Aldehyde:NAD+ oxidoreductase (rxn04234), EC 1.2.1.3
   H2O + NAD + Perillaldehyde => NADH + 2 H+ + Perillic acid  (cytosol)

Biosynthesis of ansamycins
1. sedoheptulose-7-phosphate:D-glyceraldehyde-3-phosphate (rxn04443), EC 2.2.1.1
   ribose-5-phosphate + Aminofructose 6-phosphate => Sedoheptulose7-phosphate + Iminoerythrose 4-phosphate  (cytosol)

Naphthalene degradation
1. alcohol:NAD+ oxidoreductase (rxn04726), EC 1.1.1.1
   NADH + H+ + 1-Naphthaldehyde => NAD + 1-Naphthalenemethanol  (cytosol)
2. alcohol:NAD+ oxidoreductase (rxn04736), EC 1.1.1.1
   NADH + H+ + 2-Naphthaldehyde => NAD + (2-Naphthyl)methanol  (cytosol)

Metabolism of xenobiotics by cytochrome P450
1. 1,2-Dihydronaphthalene-1,2-diol dehydrogenase (rxn04822), EC 1.3.1.20
   NADP + 1,2-Dihydronaphthalene-1,2-diol => NADPH + H+ + 1,2-Naphthalenediol  (cytosol)

adenosylcobalamin biosynthesis II (aerobic)
1. S-adenosyl-L-methionine:precorrin-1 C-methyltransferase (rxn05006), EC 2.1.1.107
   S-Adenosyl-homocysteine + H+ + Precorrin 2 => S-Adenosyl-L-methionine + Precorrin 1  (cytosol)
2. S-adenosyl-L-methionine:uroporphyrinogen-III C-methyltransferase (rxn05005), EC 2.1.1.107
   S-Adenosyl-homocysteine + H+ + Precorrin 1 => S-Adenosyl-L-methionine + UroporphyrinogenIII  (cytosol)

long-chain fatty acid activation
1. fatty-acid--CoA ligase (tetradecanoate) (rxn05736), EC 6.2.1.3
   ATP + CoA + H+ + Myristic acid => PPi + AMP + Myristoyl-CoA  (cytosol)

Fatty Acid Degradation
1. primary_alcohol:NAD+ oxidoreductase (rxn05871), EC 1.1.1.1, 1.1.1.71
   NADH + H+ + RCHO => NAD + 1-Alcohol  (cytosol)

N-Glycan biosynthesis
1. GDPmannose:dolichyl-phosphate O-beta-D-mannosyltransferase (rxn05918), EC 2.4.1.83
   GDP-mannose + Dolichyl phosphate <=> GDP + Dolichyl phosphate D-mannose  (cytosol)

Ether lipid metabolism
1. Acetyl-CoA:1-alkyl-sn-glycero-3-phosphate 2-O-acetyltransferase (rxn06664), EC 2.3.1.51
   Acyl-CoA + 1-Alkyl-sn-glycero-3-phosphate => CoA + 2-Acyl-1-alkyl-sn-glycero-3-phosphate  (cytosol)

Glycosphingolipid biosynthesis - ganglio series
1. N-Acetyl-D-galactosaminyl-(N-acetylneuraminyl)-D-galactosyl-D- (rxn06737), EC 3.2.1.52
   H2O + GM2 => N-Acetyl-D-chondrosamine + GM3  (cytosol)

arsenate detoxification I (glutaredoxin)
1. S-adenosyl-L-methionine:methylarsonite As-methyltransferase (rxn06966), EC 2.1.1.137
   S-Adenosyl-L-methionine + Methylarsonite <=> S-Adenosyl-homocysteine + 2 H+ + Cacodylate  (cytosol)

UREA CYCLE
1. rxn07456, EC 6.3.5.5
   2 ATP + NH3 + H2CO3 => 2 ADP + Phosphate + H+ + Carbamoylphosphate  (cytosol)

enterobacterial common antigen biosynthesis
1. UDP-N-acetylglucosamine:undecaprenylphosphate N-acetylglucosamine -1-phosphate transferase (rxn08040), EC 2.7.8.33
   UDP-N-acetylglucosamine + Undecaprenylphosphate <=> UMP + Undecaprenyl diphospho N-acetyl-glucosamine  (cytosol)

superpathway of cytosolic glycolysis (plants), pyruvate dehydrogenase and TCA cycle
1. 2-Oxogluterate dehydrogenase (rxn08094), EC 1.2.4.2, 1.8.1.4, 2.3.1.61
   NAD + CoA + 2-Oxoglutarate => NADH + CO2 + Succinyl-CoA  (cytosol)

superpathway of fatty acid biosynthesis II (plant)
1. enoyl-[acyl-carrier-protein] reductase (NADH) (n-C16:0) (rxn08392), EC 1.3.1.9
   NADH + H+ + (2E)-Hexadecenoyl-[acp] => NAD + Palmitoyl-ACP  (cytosol)

superpathway of branched chain amino acid biosynthesis
1. ketol-acid reductoisomerase (2-Acetolactate) (rxn08764), EC 1.1.1.86
   NADPH + H+ + 2-Aceto-2-hydroxybutanoate => NADP + 2,3-Dihydroxy-3-methylvalerate  (cytosol)

spermine and spermidine degradation I
1. Spermidine acetyltransferase (rxn09264), EC 2.3.1.57
   Acetyl-CoA + Spermidine => CoA + H+ + N1-Acetylspermidine  (cytosol)

superpathway of phospholipid biosynthesis I (bacteria)
1. stearoyl-glycerol-3-phosphate O-acyltransferase (rxn10204), EC 2.3.1.15
   Glycerol-3-phosphate + strcoa => CoA + 1-octadecanoyl-sn-glycerol 3-phosphate  (cytosol)

Drug metabolism - cytochrome P450
1. Monoethylglycinexylidide amidohydrolase (rxn12033), EC 3.1.1.1
   H2O + Monoethylglycinexylidide <=> H+ + 2,6-DMA + N-Ethylglycine  (cytosol)

sulfide oxidation III (persulfide dioxygenase)
1. S-sulfanylglutathione:oxygen oxidoreductase (rxn14050), EC 1.13.11.18
   H2O + O2 + S-Sulfanylglutathione => GSH + Sulfite  (cytosol)

Polyketide sugar unit biosynthesis
1. dTDP-4-oxo-2,6-dideoxy-D-glucose:NADP+ 3-oxidoreductase (rxn14275), EC 1.1.1.-
   NADPH + H+ + dTDP-3,4-dioxo-2,6-dideoxy-D-glucose <=> NADP + dTDP-4-oxo-2,6-dideoxy-D-glucose  (cytosol)

ATP biosynthesis
1. ATP synthase (four protons for one ATP) (periplasm) (rxn08173), EC 3.6.3.14, 7.1.2.2
   ADP [cytosol] + Phosphate [cytosol] + 4 H+ [extracellularC] => H2O [cytosol] + ATP [cytosol] + 3 H+ [cytosol]

L-leucine degradation I
1. 4-Methyl-2-oxopentanoate:NAD+ oxidoreductase (rxn01207_1), EC 1.2.1.25
   ADP + Phosphate + Isovaleryl-CoA => ATP + CoA + Isovaleric acid  (cytosol)